Isopentenyl diphosphate biosynthesis via mevalonate pathway in Ophiocordyceps polyrhachis-furcata BCC 54312

Class: Isoprenoid biosynthesis. Proteins placed by automatic annotation (unreviewed entries).

Sub-pathway: isopentenyl diphosphate from (R)-mevalonate
Step 1 of 3: mevalonate kinase (EC 2.7.1.36). Genes: L249_7663 (A0A367LAB2)
  (R)-mevalonate + ATP = (R)-5-phosphomevalonate + ADP + H(+) [RHEA:17065]
Step 2 of 3: phosphomevalonate kinase (EC 2.7.4.2). Genes: L249_3679 (A0A367L4W7)
  (R)-5-phosphomevalonate + ATP = (R)-5-diphosphomevalonate + ADP [RHEA:16341]
